IKK complex recruitment mediated by RIP1

Organism: Rattus norvegicus
Source: Reactome R-RNO-937041

Inferred computationally, by protein orthology, from the curated human pathway; names of forms and residue numbers follow that pathway's proteins.

PMID: 16115877, 16603398, 14530355

Part of: TRIF (TICAM1)-mediated TLR4 signaling

Steps in order:

Step 1. TRIF:activated TLR3/TLR4 complex recruits RIP1
2 RIPK1 [cytosol] + TICAM1:TRAM:TLR4:LY96:LPS:CD14 [endosome membrane] -> RIP1:TICAM1:TRAM:TLR4:LY96:LPS:CD14 [endosome membrane]
Inhibited by: SARM:TICAM1:TRAM:TLR4:LY96:LPS:CD14 [endosome membrane] | RIPK3 [cytosol]
Where:
  TICAM1:TRAM:TLR4:LY96:LPS:CD14 = complex of TRAM:TLR4:LY96:LPS:CD14, 2 TICAM1
  TRAM:TLR4:LY96:LPS:CD14 = complex of 2 phospho-Ticam2, TLR4:LY96:LPS:CD14
  phospho-Ticam2: with N-myristoylglycine at 2, O-phospho-L-serine at 16
  TLR4:LY96:LPS:CD14 = complex of 2 TLR4:LY96, 2 LPS, 2 GPIN-CD14(20-345)
  TLR4:LY96 = complex of LY96, TLR4
  LPS = lipopolysaccharide
  GPIN-CD14(20-345): with N-asparaginyl-glycosylphosphatidylinositolethanolamine at 345
  RIP1:TICAM1:TRAM:TLR4:LY96:LPS:CD14 = complex of 2 RIPK1, TICAM1:TRAM:TLR4:LY96:LPS:CD14
  SARM:TICAM1:TRAM:TLR4:LY96:LPS:CD14 = complex of SARM-1 (Sarm1), TICAM1:TRAM:TLR4:LY96:LPS:CD14
PMID: 21931591, 15064760, 16115877, 16246838, 15814722
Follows, from another pathway: TRAM:TLR4:LY96:LPS:CD14 recruits TRIF (TICAM1) (in MyD88-independent TLR4 cascade)
Next: step 2
Leads on, in another pathway, to: TLR4-induced ripoptosome assembly (in TRIF-mediated programmed cell death)

Step 2. K63-linked ubiquitination of RIP1 bound to the activated TLR complex
2 K63polyUb [cytosol] + RIP1:TICAM1:TRAM:TLR4:LY96:LPS:CD14 [endosome membrane] -> K63pUb-RIP1:TICAM1:TRAM:TLR4:LY96:LPS:CD14 [endosome membrane]
Enzyme or catalyst: RIP1 ubiqutin ligases [cytosol], ubiquitin-protein transferase activity (EC 6.3.2.19)
Where:
  K63pUb-RIP1:TICAM1:TRAM:TLR4:LY96:LPS:CD14 = complex of 2 K63polyUb-RIPK1, TICAM1:TRAM:TLR4:LY96:LPS:CD14
  K63polyUb-RIPK1: with ubiquitinylated lysine at 377
  RIP1 ubiqutin ligases = any of c-IAP1:UBE2D, c-IAP2:UBE2D, TRAF6 E3/E2 ubiquitin ligase complex
  c-IAP1:UBE2D = complex of UBE2D1,2,3:Ubiquitin, BIRC2
  UBE2D1,2,3:Ubiquitin = complex of UBE2D1,2,3, ubiquitin
  UBE2D1,2,3 = any of UBE2D1, UBE2D2, UBE2D3
  ubiquitin = any of Uba52(1-76), Ubc(1-76), UBB(1-76), Rps27a(1-76)
  c-IAP2:UBE2D = complex of F7FLN8, UBE2D1,2,3:Ubiquitin
  TRAF6 E3/E2 ubiquitin ligase complex = complex of TRAF6, UBE2N:UBE2V1
  UBE2N:UBE2V1 = complex of A0A8I6AT35, UBE2N
PMID: 21931591, 16547522, 15258597, 16115877, 16603398, 11479302
Next: step 3

Step 3. IKBKG subunit of IKK complex binds polyubiquinated RIP1
K63pUb-RIP1:TICAM1:TRAM:TLR4:LY96:LPS:CD14 [endosome membrane] + CHUK:IKBKB:IKBKG [cytosol] -> CHUK:IKBKB:IKBKG:K63pUb-RIP1:TICAM1:TRAM:TLR4:LY96:LPS:CD14 [endosome membrane]
Where:
  CHUK:IKBKB:IKBKG = complex of IKBKB, CHUK, IKBKG
  CHUK:IKBKB:IKBKG:K63pUb-RIP1:TICAM1:TRAM:TLR4:LY96:LPS:CD14 = complex of K63pUb-RIP1:TICAM1:TRAM:TLR4:LY96:LPS:CD14, CHUK:IKBKB:IKBKG
PMID: 16547522, 19303852, 19185524, 16603398

Members (23): A0A8I6AT35, Birc2, Cd14, Chuk, F7FLN8, Ikbkb, Ikbkg, Ly96, Ripk1, Ripk3, Rps27a, Sarm1, Ticam1, Ticam2, Tlr4, Traf6, Uba52, Ubb, Ubc, Ube2d1, Ube2d2, Ube2d3, Ube2n